Ppbp
Organism: Rattus norvegicus

Receptors in cell-cell communication lists:
Cxcr1 (C-X-C chemokine receptor type 1): listed by ConnectomeDB2025; inferred from the human pair; PMID 8137938, 9373270
Cxcr2 (C-X-C chemokine receptor type 2): listed by ConnectomeDB2025; inferred from the human pair; PMID 8137938, 8195702